Glycine biosynthesis in Lentilactobacillus curieae

Class: Amino-acid biosynthesis. Proteins placed by automatic annotation (unreviewed entries).

Sub-pathway: glycine from L-serine
Step 1 of 1: glycine hydroxymethyltransferase (EC 2.1.2.1). Genes: glyA (PL11_010140, A0A1S6QKY4)
  (6R)-5,10-methylene-5,6,7,8-tetrahydrofolate + glycine + H2O = (6S)-5,6,7,8-tetrahydrofolate + L-serine [RHEA:15481]
